Glyoxylate and dicarboxylate metabolism - Thermosipho melanesiensis
KEGG pathway tme00630
Organism: Thermosipho melanesiensis (Prokaryotes > Bacteria > Thermotogota > Thermosipho)
Genes are placed on KEGG's reference pathway by orthology. The organism may not use every step.
Class: Metabolism > Carbohydrate metabolism

Propanoyl-CoA metabolism, propanoyl-CoA => succinyl-CoA (module M00741, partly present)
1) Propanoyl-CoA => (S)-Methylmalonyl-CoA. Reaction R01859. No gene is listed for this step.
2) (S)-Methylmalonyl-CoA => (R)-Methylmalonyl-CoA. (R)-Methylmalonyl-CoA <=> (S)-Methylmalonyl-CoA (R02765, EC 5.1.99.1). Catalysed by methylmalonyl-CoA/ethylmalonyl-CoA epimerase: Tmel_0586.
3) (R)-Methylmalonyl-CoA <=> Succinyl-CoA (R00833, EC 5.4.99.2). Catalysed by methylmalonyl-CoA mutase, N-terminal domain: Tmel_1860; methylmalonyl-CoA mutase, C-terminal domain: Tmel_0582.

Further reactions
- Acetyl-CoA => Acetoacetyl-CoA. 2 Acetyl-CoA <=> CoA + Acetoacetyl-CoA (R00238, EC 2.3.1.9). Catalysed by acetyl-CoA C-acetyltransferase: Tmel_1134.
- (R)-3-Hydroxybutanoyl-CoA => Crotonoyl-CoA. (R)-3-Hydroxybutanoyl-CoA <=> Crotonoyl-CoA + H2O (R03027, EC 4.2.1.55). Catalysed by 3-hydroxybutyryl-CoA dehydratase: Tmel_0193.
- (2S)-Ethylmalonyl-CoA <=> (2R)-Ethylmalonyl-CoA (R09979, EC 5.1.99.1). Catalysed by methylmalonyl-CoA/ethylmalonyl-CoA epimerase: Tmel_0586.
- Glycine => L-Serine. 5,10-Methylenetetrahydrofolate + Glycine + H2O <=> Tetrahydrofolate + L-Serine (R00945, EC 2.1.2.1). Catalysed by glycine hydroxymethyltransferase: Tmel_0686.
- Hydroxypyruvate => D-Glycerate. D-Glycerate + NAD+ <=> Hydroxypyruvate + NADH + H+ (R01388, EC 1.1.1.26, 1.1.1.81). Catalysed by glyoxylate reductase: Tmel_0892; hydroxypyruvate reductase: Tmel_0112.
- Hydroxypyruvate => D-Glycerate. D-Glycerate + NADP+ <=> Hydroxypyruvate + NADPH + H+ (R01392, EC 1.1.1.81). Catalysed by hydroxypyruvate reductase: Tmel_0112.
- Glycine => Ammonia. Glycine + Tetrahydrofolate + NAD+ <=> 5,10-Methylenetetrahydrofolate + Ammonia + CO2 + NADH + H+ (R01221, EC 1.4.1.27). Catalysed by glycine cleavage system P protein (glycine dehydrogenase) subunit 1: Tmel_1886; glycine cleavage system P protein (glycine dehydrogenase) subunit 2: Tmel_1887; dihydrolipoyl dehydrogenase: Tmel_0825; glycine cleavage system T protein (aminomethyltransferase): Tmel_1885; glycine cleavage system H protein: Tmel_1738.
- Glycolate <=> Glyoxylate. Glycolate + NAD+ <=> Glyoxylate + NADH + H+ (R00717, EC 1.1.1.26). Catalysed by glyoxylate reductase: Tmel_0892.
- L-Glutamate => L-Glutamine. ATP + L-Glutamate + Ammonia <=> ADP + Orthophosphate + L-Glutamine (R00253, EC 6.3.1.2). Catalysed by glutamine synthetase: Tmel_0990, Tmel_1635.
- D-Glycerate => 2-Phospho-D-glycerate. D-Glycerate + ATP <=> 2-Phospho-D-glycerate + ADP (R08572, EC 2.7.1.165). Catalysed by glycerate 2-kinase: Tmel_0085.

Modules complete in this genome
- Glycine cleavage system (M00621)
